Pseudomonas fluorescens SBW25: enzymatic reactions outside pathways, EC 1.2

Source: PFLU216595Cyc

Reactions:
- 4-(γ-L-glutamylamino)butanal + NAD(P)+ + H2O => 4-(γ-L-glutamylamino)butanoate + NAD(P)H + 2 H+ (EC 1.2.1.99; RXN0-3922)
   enzyme: gamma-glutamyl-gamma-aminobutyraldehyde dehydrogenase, encoded by PFLU_RS29420
- benzaldehyde + H2O + NAD+ <=> benzoate + NADH + 2 H+ (EC 1.2.1.28; BENZALDEHYDE-DEHYDROGENASE-NAD+-RXN)
   enzyme: benzaldehyde dehydrogenase, encoded by PFLU_RS16110
- a [lysine-biosynthesis-protein LysW]-C-terminal-γ-(L-glutamate 5-semialdehyde-2-yl)-L-glutamate + NADP+ + phosphate <=> a [lysine-biosynthesis-protein LysW]-C-terminal-γ-(5-phospho-L-glutamyl)-L-glutamate + NADPH + H+ (EC 1.2.1.38; RXN-15006)
   enzyme: N-acetyl-gamma-glutamyl-phosphate reductase, encoded by PFLU_RS27315
- methylmalonate semialdehyde + coenzyme A + NAD+ + H2O <=> propanoyl-CoA + hydrogencarbonate + NADH + H+ (EC 1.2.1.27; 1.2.1.27-RXN)
   enzyme: methylmalonate-semialdehyde dehydrogenase (CoA acylating), encoded by mmsA (PFLU_RS03330), mmsA (PFLU_RS25540), mmsA (PFLU_RS11260)
- decanal + NAD+ + H2O => decanoate + NADH + 2 H+ (EC 1.2.1.3; RXN-16653)
   enzyme: gamma-glutamyl-gamma-aminobutyraldehyde dehydrogenase, encoded by PFLU_RS29420
- an aldehyde + NAD+ + H2O => a carboxylate + NADH + 2 H+ (EC 1.2.1.3; ALDHDEHYDROG-RXN)
   enzyme: gamma-glutamyl-gamma-aminobutyraldehyde dehydrogenase, encoded by PFLU_RS29420
- a fatty aldehyde + NAD+ + H2O => a fatty acid + NADH + 2 H+ (EC 1.2.1.3; RXN-4142)
   enzyme: gamma-glutamyl-gamma-aminobutyraldehyde dehydrogenase, encoded by PFLU_RS29420
- (2E)-hexadecenal + NAD+ + H2O => (2E)-hexadecenoate + NADH + 2 H+ (EC 1.2.1.3; RXN-16656)
   enzyme: gamma-glutamyl-gamma-aminobutyraldehyde dehydrogenase, encoded by PFLU_RS29420
- hydroxypyruvaldehyde phosphate + H2O + NAD+ => 3-phospho-hydroxypyruvate + NADH + 2 H+ (EC 1.2.1.3; RXN-17808)
   enzyme: gamma-glutamyl-gamma-aminobutyraldehyde dehydrogenase, encoded by PFLU_RS29420
- a 2-methyl branched 2,3,4-saturated fatty aldehyde + NAD+ + H2O => a 2-methyl branched 2,3,4-saturated fatty acid + NADH + 2 H+ (EC 1.2.1.3; RXN66-472)
   enzyme: gamma-glutamyl-gamma-aminobutyraldehyde dehydrogenase, encoded by PFLU_RS29420
- 3,4-dihydroxyphenylacetaldehyde + NAD+ + H2O => 2 H+ + 3,4-dihydroxyphenylacetate + NADH (EC 1.2.1.3; RXN6666-5)
   enzyme: gamma-glutamyl-gamma-aminobutyraldehyde dehydrogenase, encoded by PFLU_RS29420
- D-glyceraldehyde 3-phosphate + NAD+ + H2O => 3-phospho-D-glycerate + NADH + 2 H+ (EC 1.2.1.3; RXN-3443)
   enzyme: gamma-glutamyl-gamma-aminobutyraldehyde dehydrogenase, encoded by PFLU_RS29420
- an odd numbered straight chain 2,3,4-saturated fatty aldehyde + NAD+ + H2O => an odd numbered straight chain 2,3,4-saturated fatty acid + NADH + 2 H+ (EC 1.2.1.3; RXN66-476)
   enzyme: gamma-glutamyl-gamma-aminobutyraldehyde dehydrogenase, encoded by PFLU_RS29420
- 3-methoxy-4-hydroxyphenylglycolaldehyde + NAD+ + H2O => vanillyl mandelate + NADH + 2 H+ (EC 1.2.1.3; RXN-10917)
   enzyme: gamma-glutamyl-gamma-aminobutyraldehyde dehydrogenase, encoded by PFLU_RS29420
- (indol-3-yl)acetaldehyde + NAD+ + H2O => (indol-3-yl)acetate + NADH + 2 H+ (EC 1.2.1.3; RXN-10715)
   enzyme: gamma-glutamyl-gamma-aminobutyraldehyde dehydrogenase, encoded by PFLU_RS29420
- phytenal + NAD+ + H2O => phytenate + NADH + 2 H+ (EC 1.2.1.3; RXN66-479)
   enzyme: gamma-glutamyl-gamma-aminobutyraldehyde dehydrogenase, encoded by PFLU_RS29420
- palmitaldehyde + NAD+ + H2O => palmitate + NADH + 2 H+ (EC 1.2.1.3; RXN-16655)
   enzyme: gamma-glutamyl-gamma-aminobutyraldehyde dehydrogenase, encoded by PFLU_RS29420
- 3-dimethylsulfoniopropionaldehyde + H2O + NAD+ => dimethylsulfoniopropanoate + NADH + 2 H+ (EC 1.2.1.3; RXN-9758)
   enzyme: gamma-glutamyl-gamma-aminobutyraldehyde dehydrogenase, encoded by PFLU_RS29420
- D-glucurono-6,3-lactone + NAD+ + 2 H2O => D-glucarate + NADH + 3 H+ (EC 1.2.1.3; RXN-14225)
   enzyme: gamma-glutamyl-gamma-aminobutyraldehyde dehydrogenase, encoded by PFLU_RS29420
- 4-acetamidobutanal + H2O + NAD+ => 4-acetamidobutanoate + NADH + 2 H+ (EC 1.2.1.3; RXN-37)
   enzyme: gamma-glutamyl-gamma-aminobutyraldehyde dehydrogenase, encoded by PFLU_RS29420
- 2-hydroxy-5-carboxymethylmuconate semialdehyde + NAD+ + H2O <=> 2 H+ + 5-carboxymethyl-2-hydroxymuconate + NADH (EC 1.2.1.60; CHMS-DEHYDROGENASE-RXN)
   enzyme: 5-carboxymethyl-2-hydroxymuconate semialdehyde dehydrogenase, encoded by hpaE (PFLU_RS15930)
- dodecanal + NAD+ + H2O => laurate + NADH + 2 H+ (EC 1.2.1.3; RXN-16654)
   enzyme: gamma-glutamyl-gamma-aminobutyraldehyde dehydrogenase, encoded by PFLU_RS29420
- (S)-3-methyl-2-oxopentanoate + an [apo BCAA dehydrogenase E2 protein] N6-lipoyl-L-lysine + H+ <=> an [apo BCAA dehydrogenase E2 protein] N6-S-[2-methylbutanoyl]dihydrolipoyl-L-lysine + CO2 (EC 1.2.4.4; METHYLVALERATE-RXN)
   enzyme: branched-chain alpha-keto acid dehydrogenase subunit E2, encoded by PFLU_RS19365
   enzyme: 3-methyl-2-oxobutanoate dehydrogenase (2-methylpropanoyl-transferring) subunit alpha, encoded by PFLU_RS19355
- 5-hydroxyindole acetaldehyde + NAD+ + H2O => 5-hydroxyindole acetate + NADH + 2 H+ (EC 1.2.1.3; RXN-10780)
   enzyme: gamma-glutamyl-gamma-aminobutyraldehyde dehydrogenase, encoded by PFLU_RS29420
- 4-aminobutanal + NAD+ + H2O <=> 4-aminobutanoate + NADH + 2 H+ (EC 1.2.1.19; AMINOBUTDEHYDROG-RXN)
   enzyme: gamma-aminobutyraldehyde dehydrogenase, encoded by PFLU_RS05980, PFLU_RS06005
- 4-methyl-2-oxopentanoate + an [apo BCAA dehydrogenase E2 protein] N6-lipoyl-L-lysine + H+ => a [apo BCAA dehydrogenase E2 protein] N6-S-[3-methylbutanoyl]dihydrolipoyl-L-lysine + CO2 (EC 1.2.4.4; KETOISOCAPROATE-RXN)
   enzyme: branched-chain alpha-keto acid dehydrogenase subunit E2, encoded by PFLU_RS19365
   enzyme: 3-methyl-2-oxobutanoate dehydrogenase (2-methylpropanoyl-transferring) subunit alpha, encoded by PFLU_RS19355
- phenylacetaldehyde + H2O + NAD+ <=> phenylacetate + NADH + 2 H+ (EC 1.2.1.39; PHENDEHYD-RXN)
   enzyme: betaine-aldehyde dehydrogenase, encoded by PFLU_RS15055
- prop-2-ynal + NAD+ + H2O => propynoate + NADH + 2 H+ (EC 1.2.1.3; RXN-14224)
   enzyme: gamma-glutamyl-gamma-aminobutyraldehyde dehydrogenase, encoded by PFLU_RS29420
- perillyl aldehyde + NAD+ + H2O => perillate + NADH + 2 H+ (EC 1.2.1.3; RXN-14280)
   enzyme: gamma-glutamyl-gamma-aminobutyraldehyde dehydrogenase, encoded by PFLU_RS29420
- 3,4-dihydroxyphenylglycolaldehyde + NAD+ + H2O => 3,4-dihydroxymandelate + NADH + 2 H+ (EC 1.2.1.3; RXN-10912)
   enzyme: gamma-glutamyl-gamma-aminobutyraldehyde dehydrogenase, encoded by PFLU_RS29420
- imidazole acetaldehyde + H2O + NAD+ => 4-imidazoleacetate + NADH + 2 H+ (EC 1.2.1.3; RXN-10089)
   enzyme: gamma-glutamyl-gamma-aminobutyraldehyde dehydrogenase, encoded by PFLU_RS29420
- coniferaldehyde + NAD(P)+ + H2O <=> ferulate + NAD(P)H + 2 H+ (EC 1.2.1.68; RXN-1241)
   enzyme: coniferyl aldehyde dehydrogenase, encoded by PFLU_RS28490
- salicylaldehyde + NAD+ + H2O <=> salicylate + NADH + 2 H+ (EC 1.2.1.65; 1.2.1.65-RXN)
   enzyme: salicylaldehyde dehydrogenase, encoded by PFLU_RS16075
